One subsystem of AGORA2 Dysgonomonas mossii DSM 22836, a genome-scale metabolic model of Dysgonomonas mossii DSM 22836, version 2.01: 5 reactions and 10 genes.

1. b-galactosidase, EC 3.2.1.23
   H2O + Lactose -> D-Galactose + D-glucose  (cytosol)
   Genes: HMPREF9456_RS05510 or HMPREF9456_RS16150 or HMPREF9456_RS08540 or HMPREF9456_RS05070 or HMPREF9456_RS01670

2. Galactokinase, EC 2.7.1.6
   ATP + D-Galactose -> ADP + D-galactopyranose 1-phosphate + H+  (cytosol)
   Genes: galK

3. UDPglucose-Hexose-1-Phosphate Uridylyltransferase, EC 2.7.7.12
   D-galactopyranose 1-phosphate + UDPglucose <-> D-Glucose 1-phosphate + UDP-D-galactose(2-)  (cytosol)

4. UTP-Glucose-1-Phosphate Uridylyltransferase, EC 2.7.7.9
   D-Glucose 1-phosphate + H+ + UTP <-> Diphosphate + UDPglucose  (cytosol)

5. UDPglucose 4-Epimerase, EC 5.1.3.2
   UDPglucose <-> UDP-D-galactose(2-)  (cytosol)
   Genes: galE or HMPREF9456_RS13170 or HMPREF9456_RS10490 or HMPREF9456_RS10430

Genes: galK, HMPREF9456_RS05510, HMPREF9456_RS16150, HMPREF9456_RS08540, HMPREF9456_RS05070, HMPREF9456_RS01670, galE, HMPREF9456_RS13170, HMPREF9456_RS10490, HMPREF9456_RS10430

Subsystem: Galactose metabolism